# Mismatch repair - Antiquaquibacter oligotrophicus
KEGG pathway aog03430
Organism: Antiquaquibacter oligotrophicus (Prokaryotes > Bacteria > Actinomycetota > Antiquaquibacter)
Projected from a reference pathway through KEGG orthologs, so not all of it need apply to this organism.
Class: Genetic Information Processing > Replication and repair

## Genes
* LH407_02955: ATP-dependent helicase [K03657; EC 5.6.2.4]
* LH407_02975: ATP-dependent helicase [K03657; EC 5.6.2.4]
* LH407_05185: UvrD-helicase domain-containing protein [K03657; EC 5.6.2.4]
* LH407_12385: UvrD-helicase domain-containing protein [K03657; EC 5.6.2.4]
* xseA (LH407_03370): exodeoxyribonuclease VII large subunit [K03601; EC 3.1.11.6]
* LH407_03375: exodeoxyribonuclease VII small subunit [K03602; EC 3.1.11.6]
* LH407_07235: single-stranded DNA-binding protein [K03111]
* ssb (LH407_12785): single-stranded DNA-binding protein [K03111]
* dnaE (LH407_00930): DNA polymerase III subunit alpha [K02337; EC 2.7.7.7]
* dnaN (LH407_07330): DNA polymerase III subunit beta [K02338; EC 2.7.7.7]
* LH407_09745: DNA polymerase III subunit gamma and tau [K02343; EC 2.7.7.7]
* holA (LH407_13415): DNA polymerase III subunit delta [K02340; EC 2.7.7.7]
* LH407_10035: DNA polymerase III subunit delta' [K02341; EC 2.7.7.7]
* LH407_03325: 3'-5' exoribonuclease [K02342; EC 2.7.7.7]
* LH407_04695: DNA polymerase III subunit epsilon [K02342; EC 2.7.7.7]
* ligA (LH407_12330): NAD-dependent DNA ligase LigA [K01972; EC 6.5.1.2]
